Organism: Kushneria konosiri. Proteins placed by automatic annotation (unreviewed entries).

Sub-pathway: phenylpyruvate from prephenate
Step 1 of 1: prephenate dehydratase (EC 4.2.1.51); chorismate mutase (EC 5.4.99.5). Genes: B9G99_16055 (A0A2Z2HKM9)
  prephenate + H(+) = 3-phenylpyruvate + CO2 + H2O [RHEA:21648]
  chorismate = prephenate [RHEA:13897]

Pathway: L-phenylalanine biosynthesis (amino-acid biosynthesis) in Kushneria konosiri.
